One subsystem of EMBL GEMs Nakamurella lactea DSM 19367, a genome-scale metabolic model of Nakamurella lactea DSM 19367: 19 reactions and 26 genes.
The model file names no subsystems; reactions are grouped by the subsystem or pathway that their identifiers have in BiGG, VMH, KEGG or MetaCyc, so a group may be only a fragment of its pathway.

reaction | equation | compartment | EC | gene rule | PMID
3-deoxy-D-arabino-heptulosonate 7-phosphate synthetase | D-Erythrose 4-phosphate + H2O + Phosphoenolpyruvate -> 2-Dehydro-3-deoxy-D-arabino-heptonate 7-phosphate + Phosphate | cytosol | 2.5.1.54 | WP_029136760.1 or WP_029137053.1 | -
3-dehydroquinate synthase | 2-Dehydro-3-deoxy-D-arabino-heptonate 7-phosphate -> 3-Dehydroquinate + Phosphate | cytosol | 4.2.3.4 | WP_084615002.1 | -
3-dehydroquinate dehydratase, irreversible | 3-Dehydroquinate -> 3-Dehydroshikimate + H2O | cytosol | 4.2.1.10 | WP_084615000.1 | -
Shikimate dehydrogenase | 3-Dehydroshikimate + H+ + NADPH <-> NADP+ + Shikimate | cytosol | 1.1.1.282 | WP_029138332.1 or WP_084614481.1 | -
Shikimate kinase | ATP + Shikimate -> ADP + H+ + Shikimate 5-phosphate | cytosol | 2.7.1.71 | WP_029138794.1 | -
3-phosphoshikimate 1-carboxyvinyltransferase | Phosphoenolpyruvate + Shikimate 5-phosphate <-> 5-O-(1-Carboxyvinyl)-3-phosphoshikimate + Phosphate | cytosol | 2.5.1.19 | WP_037366877.1 | -
Chorismate synthase | 5-O-(1-Carboxyvinyl)-3-phosphoshikimate -> Chorismate + Phosphate | cytosol | 4.2.3.5 | WP_051267666.1 | -
Anthranilate synthase | Chorismate + L-Glutamine -> Anthranilate + L-Glutamate + H+ + Pyruvate | cytosol | 4.1.3.27 | WP_029138411.1 or WP_051265009.1 or (WP_029138298.1 and WP_029138411.1) | -
Anthranilate phosphoribosyltransferase | Anthranilate + 5-Phospho-alpha-D-ribose 1-diphosphate -> Diphosphate + N-(5-Phospho-D-ribosyl)anthranilate | cytosol | 2.4.2.18 | WP_029137040.1 or WP_029138411.1 | -
Phosphoribosylanthranilate isomerase (irreversible) | N-(5-Phospho-D-ribosyl)anthranilate -> 1-(2-Carboxyphenylamino)-1-deoxy-D-ribulose 5-phosphate | cytosol | 5.3.1.24 | WP_029135725.1 | -
Indole-3-glycerol-phosphate synthase | 1-(2-Carboxyphenylamino)-1-deoxy-D-ribulose 5-phosphate + H+ -> C'-(3-Indolyl)-glycerol 3-phosphate + CO2 + H2O | cytosol | 4.1.1.48 | WP_051265011.1 | -
Tryptophan synthase (indoleglycerol phosphate) | C'-(3-Indolyl)-glycerol 3-phosphate + L-Serine -> Glyceraldehyde 3-phosphate + H2O + L-Tryptophan | cytosol | 4.2.1.20 | WP_029135734.1 and WP_029135735.1 | -
Tryptophan synthase (indoleglycerol phosphate) | C'-(3-Indolyl)-glycerol 3-phosphate -> Glyceraldehyde 3-phosphate + Indole | cytosol | 4.2.1.20 | WP_029135734.1 and WP_029135735.1 | -
Tryptophan synthase (indole) | Indole + L-Serine -> H2O + L-Tryptophan | cytosol | 4.2.1.20 | WP_051266375.1 or (WP_029135734.1 and WP_029135735.1) | -
Phenylalanine transaminase | 2-Oxoglutarate + L-Phenylalanine <-> L-Glutamate + Phenylpyruvate | cytosol | 2.6.1.9 | WP_029138554.1 or WP_029138798.1 or WP_037363403.1 or WP_037363977.1 or WP_051266391.1 | -
Tyrosine transaminase | 2-Oxoglutarate + L-Tyrosine <-> 3-(4-Hydroxyphenyl)pyruvate + L-Glutamate | cytosol | 2.6.1.1, 2.6.1.5, 2.6.1.57 | WP_029138554.1 or WP_029138798.1 or WP_037363403.1 or WP_051266391.1 | -
Chorismate mutase | Chorismate -> Prephenate | cytosol | 5.4.99.5 | WP_084614692.1 | -
Prephenate dehydrogenase | NAD+ + Prephenate -> 3-(4-Hydroxyphenyl)pyruvate + CO2 + NADH | cytosol | 1.3.1.12 | WP_084614600.1 | -
Prephenate dehydratase | H+ + Prephenate -> CO2 + H2O + Phenylpyruvate | cytosol | 4.2.1.91 | WP_051266100.1 or WP_084614692.1 | -

Subsystem: Tyrosine, Tryptophan, and Phenylalanine Metabolism